MapMan bin: Multi-process regulation > UPR (Unfolded Protein Response) signalling > S1P/S2P-bZIP17/28 pathway > transcription factor protease (S2P)
Species: Brassica napus
Database: MapMan bin assignment (PLAZA 5.0)
Identifier: 27.11.2.2
Parent bin: Multi-process regulation > UPR (Unfolded Protein Response) signalling > S1P/S2P-bZIP17/28 pathway

Genes assigned to this bin (2):
- A01p12010
- C01p14260
